Pathway: Glycerolipid metabolism - Mycolicibacterium chitae
KEGG pathway mcht00561
Organism: Mycolicibacterium chitae (Prokaryotes > Bacteria > Actinomycetota > Mycolicibacterium)
The steps and any description are KEGG's general ones. This genome's genes are matched to them by orthology.
Class: Metabolism > Lipid metabolism

Acylglycerol degradation (module M00098, complete in this genome)
(1) Triacylglycerol => 1,2-Diacyl-sn-glycerol. Triacylglycerol + H2O <=> 1,2-Diacyl-sn-glycerol + Fatty acid (R02250, EC 3.1.1.3). Catalysed by triacylglycerol lipase: MCHIJ_05870.
(2) 1,2-Diacyl-sn-glycerol => 1-Acylglycerol. 1,2-Diacyl-sn-glycerol + H2O <=> 1-Acylglycerol + Fatty acid (R02687, EC 3.1.1.3). Catalysed by triacylglycerol lipase: MCHIJ_05870.
(3) 1-Acylglycerol => Glycerol. 1-Acylglycerol + H2O <=> Glycerol + Fatty acid (R01351, EC 3.1.1.23). Catalysed by acylglycerol lipase: MCHIJ_07650.

Further reactions
* sn-Glycerol 3-phosphate => 1-Acyl-sn-glycerol 3-phosphate. sn-Glycerol 3-phosphate + Acyl-CoA <=> 1-Acyl-sn-glycerol 3-phosphate + CoA (R00851, EC 2.3.1.15). Catalysed by glycerol-3-phosphate O-acyltransferase: MCHIJ_30480.
* 1-Acyl-sn-glycerol 3-phosphate => Phosphatidate. Phosphatidate + CoA <=> 1-Acyl-sn-glycerol 3-phosphate + Acyl-CoA (R02241, EC 2.3.1.51). Catalysed by 1-acyl-sn-glycerol-3-phosphate acyltransferase: MCHIJ_34500.
* 1,2-Diacyl-sn-glycerol => Triacylglycerol. Triacylglycerol + CoA <=> 1,2-Diacyl-sn-glycerol + Acyl-CoA (R02251, EC 2.3.1.20). Catalysed by wax synthase / diacylglycerol O-acyltransferase: MCHIJ_30460, MCHIJ_32100, MCHIJ_33980, MCHIJ_39300, MCHIJ_49930, MCHIJ_07180, MCHIJ_17340, MCHIJ_18000; diacylglycerol O-acyltransferase / trehalose O-mycolyltransferase / mycolyltransferase Ag85: MCHIJ_33300, MCHIJ_09500, fbpB_1 (MCHIJ_09640), MCHIJ_16510, fbpB_2 (MCHIJ_16520).
* sn-Glycerol 3-phosphate => Glycerol. sn-Glycerol 3-phosphate + H2O <=> Glycerol + Orthophosphate (R00841, EC 3.1.3.21). Catalysed by glycerol-1-phosphatase: MCHIJ_36150.
* Glycerol => sn-Glycerol 3-phosphate. ATP + Glycerol <=> ADP + sn-Glycerol 3-phosphate (R00847, EC 2.7.1.30). Catalysed by glycerol kinase: glpK (MCHIJ_18030).
* 1,2-Diacyl-sn-glycerol => Phosphatidate. ATP + 1,2-Diacyl-sn-glycerol <=> ADP + Phosphatidate (R02240, EC 2.7.1.107). Catalysed by diacylglycerol kinase (ATP): MCHIJ_33550.
* D-Glyceraldehyde <=> D-Glycerate. D-Glyceraldehyde + NAD+ + H2O <=> D-Glycerate + NADH + H+ (R01752, EC 1.2.1.3). Catalysed by aldehyde dehydrogenase (NAD+): MCHIJ_20770, MCHIJ_21110, MCHIJ_29100, MCHIJ_37270, MCHIJ_37890, MCHIJ_41190, MCHIJ_50760, MCHIJ_50770, MCHIJ_07060, MCHIJ_08290, MCHIJ_10580, MCHIJ_11470, MCHIJ_13890.
* D-Glycerate => 2-Phospho-D-glycerate. D-Glycerate + ATP <=> 2-Phospho-D-glycerate + ADP (R08572, EC 2.7.1.165). Catalysed by glycerate 2-kinase: MCHIJ_44630.
* Glycerol <=> D-Glyceraldehyde. Glycerol + NADP+ <=> D-Glyceraldehyde + NADPH + H+ (R01041, EC 1.1.1.2). Catalysed by alcohol dehydrogenase (NADP+): adhC2 (MCHIJ_46500).

Modules complete in this genome
* Acylglycerol degradation (M00098)
